MapMan bin: RNA processing > RNA surveillance > exosome complex > associated co-factor activities > Nuclear Exosome Targeting (NEXT) activation complex > component ZCCHC8
Species: Setaria italica
Database: MapMan bin assignment (PLAZA 5.0)
Identifier: 16.4.1.2.3.3
Parent bin: RNA processing > RNA surveillance > exosome complex > associated co-factor activities > Nuclear Exosome Targeting (NEXT) activation complex

Genes assigned to this bin (1):
- Seita.1G197100
